CDP-diacylglycerol biosynthesis in Erysiphe pulchra

Class: Phospholipid metabolism. Proteins placed by automatic annotation (unreviewed entries).

Sub-pathway: CDP-diacylglycerol from sn-glycerol 3-phosphate
Step 3 of 3: phosphatidate cytidylyltransferase (EC 2.7.7.41). Genes: EPUL_002775 (A0A2S4PUE8)
  a 1,2-diacyl-sn-glycero-3-phosphate + CTP + H(+) = a CDP-1,2-diacyl-sn-glycerol + diphosphate [RHEA:16229]

Not placed at a step:
Other members. Genes: EPUL_003760 (A0A2S4PT21)
